Clusters of the STRING functional association network
Organism: Rhodotorula toruloides

Mixed, incl. AFG1-like ATPase, and NAD/FAD transporter SLC25A32-like: BN2166_0014850, BN2166_0024000, BN2166_0028150, BN2166_0022290, BN2166_0010070, BN2166_0025830, BN2166_0037110, BN2166_0066390
Mixed, incl. Protein Cms1, and PPR repeat family: BN2166_0010500, BN2166_0007760, BN2166_0036550, BN2166_0030230, BN2166_0025220, BN2166_0072550
Mixed, incl. Nuclear membrane, and Response to oxidative stress: BN2166_0003500, BN2166_0007060, BN2166_0013880, BN2166_0047830, BN2166_0059780, BN2166_0060630
Mixed, incl. Animal haem peroxidase, and Regulation of ERK1 and ERK2 cascade: BN2166_0000880, BN2166_0021300, BN2166_0013140, BN2166_0029660, BN2166_0021320, BN2166_0029620, BN2166_0056200, BN2166_0068050, BN2166_0069810, BN2166_0073910, BN2166_0073920
Regulation of ERK1 and ERK2 cascade, and Animal haem peroxidase: BN2166_0021300, BN2166_0021320, BN2166_0029620, BN2166_0073910, BN2166_0073920
Mixed, incl. Regulation of cell septum assembly, and Hippo signaling pathway - multiple species: BN2166_0006510, BN2166_0012080, BN2166_0020230, BN2166_0019710, BN2166_0034850, BN2166_0033290, BN2166_0030710, BN2166_0038840, BN2166_0030520, BN2166_0051060, BN2166_0051310, BN2166_0057340, BN2166_0055130, BN2166_0062680, BN2166_0053470, BN2166_0055570, BN2166_0056820, BN2166_0071670
Lipoic acid metabolism, and Potassium Channels: BN2166_0007590, BN2166_0012240, BN2166_0025800, BN2166_0022390, BN2166_0022490, BN2166_0033800, BN2166_0027590, BN2166_0046100, BN2166_0035730, BN2166_0053220
Lipoic acid metabolism, and Tricarboxylic acid biosynthetic process: BN2166_0025800, BN2166_0022390, BN2166_0022490, BN2166_0033800, BN2166_0027590
Mixed, incl. Hippo signaling pathway - multiple species, and Signaling by Hippo: BN2166_0012080, BN2166_0034850, BN2166_0033290, BN2166_0030710, BN2166_0038840, BN2166_0030520, BN2166_0051310, BN2166_0057340, BN2166_0062680, BN2166_0053470, BN2166_0056820
Fatty acid hydroxylase, and High mobility group: BN2166_0021950, BN2166_0015860, BN2166_0029450, BN2166_0051250, BN2166_0051400, BN2166_0037520
Hippo signaling pathway - multiple species, and Regulation of cell septum assembly: BN2166_0012080, BN2166_0038840, BN2166_0051310, BN2166_0057340, BN2166_0062680, BN2166_0053470
Mixed, incl. GID complex, and Protein-cysteine S-acyltransferase activity: BN2166_0001000, BN2166_0006300, BN2166_0005630, BN2166_0009340, BN2166_0013380, BN2166_0015180, BN2166_0030200, BN2166_0022180, BN2166_0009320, BN2166_0030490, BN2166_0030790, BN2166_0031040, BN2166_0040200, BN2166_0037740, BN2166_0037480, BN2166_0044730, BN2166_0043210, BN2166_0043260, BN2166_0030820, BN2166_0043960, BN2166_0030970, BN2166_0031170, BN2166_0057150, BN2166_0054990, BN2166_0050660, BN2166_0062850, BN2166_0053330, BN2166_0039170, BN2166_0053310, BN2166_0057260, BN2166_0061580, BN2166_0064890, BN2166_0070590, BN2166_0073240, BN2166_0070510, BN2166_0057120, BN2166_0067070, BN2166_0069420
Mixed, incl. GID complex, and Yip1 domain: BN2166_0001000, BN2166_0006300, BN2166_0009340, BN2166_0013380, BN2166_0015180, BN2166_0030200, BN2166_0022180, BN2166_0030490, BN2166_0031040, BN2166_0040200, BN2166_0037740, BN2166_0037480, BN2166_0044730, BN2166_0043210, BN2166_0030820, BN2166_0043960, BN2166_0030970, BN2166_0031170, BN2166_0057150, BN2166_0053330, BN2166_0057260, BN2166_0061580, BN2166_0073240, BN2166_0070510, BN2166_0057120, BN2166_0069420
Mixed, incl. GID complex, and Yip1 domain: BN2166_0001000, BN2166_0009340, BN2166_0013380, BN2166_0022180, BN2166_0030490, BN2166_0031040, BN2166_0040200, BN2166_0037740, BN2166_0037480, BN2166_0044730, BN2166_0043210, BN2166_0030820, BN2166_0043960, BN2166_0030970, BN2166_0031170, BN2166_0057150, BN2166_0053330, BN2166_0057260, BN2166_0061580, BN2166_0073240, BN2166_0069420
GID complex, and Fyv10 family: BN2166_0001000, BN2166_0009340, BN2166_0031040, BN2166_0040200, BN2166_0037480, BN2166_0044730, BN2166_0043210, BN2166_0030820, BN2166_0061580, BN2166_0073240
GID complex: BN2166_0040200, BN2166_0037480, BN2166_0044730, BN2166_0030820, BN2166_0073240
Yip1 domain, and Integral component of Golgi membrane: BN2166_0022180, BN2166_0030490, BN2166_0043960, BN2166_0053330, BN2166_0057260
CAP domain, and HAD-hyrolase-like: BN2166_0006300, BN2166_0015180, BN2166_0030200, BN2166_0070510, BN2166_0057120
Protein-cysteine S-acyltransferase activity, and Proteolipid membrane potential modulator: BN2166_0005630, BN2166_0030790, BN2166_0043260, BN2166_0054990, BN2166_0050660, BN2166_0062850, BN2166_0039170, BN2166_0053310, BN2166_0064890, BN2166_0070590, BN2166_0067070
Protein-cysteine S-acyltransferase activity: BN2166_0005630, BN2166_0030790, BN2166_0043260, BN2166_0064890, BN2166_0067070
Proteolipid membrane potential modulator, and FYVE zinc finger: BN2166_0054990, BN2166_0050660, BN2166_0062850, BN2166_0039170, BN2166_0053310
Regulation of ion transmembrane transport, and VASt domain: BN2166_0007900, BN2166_0028230, BN2166_0039460, BN2166_0043460, BN2166_0062250
Mixed, incl. Inorganic phosphate transmembrane transporter activity, and Tubulin complex assembly: BN2166_0001930, BN2166_0013850, BN2166_0013950, BN2166_0015950, BN2166_0011230, BN2166_0023850, BN2166_0017090, BN2166_0023390, BN2166_0026030, BN2166_0026380, BN2166_0014270, BN2166_0032190, BN2166_0035530, BN2166_0021870, BN2166_0024520, BN2166_0057450, BN2166_0046160, BN2166_0049780, BN2166_0061250, BN2166_0061350, BN2166_0058140, BN2166_0053260, BN2166_0060590, BN2166_0042470, BN2166_0058430, BN2166_0043670, BN2166_0057860, BN2166_0070800, BN2166_0060610, BN2166_0065940, BN2166_0072800, BN2166_0064030, BN2166_0070290, BN2166_0053070, BN2166_0071790, BN2166_0054820, BN2166_0070280, BN2166_0072780, BN2166_0071410, BN2166_0058920, BN2166_0070370, BN2166_0073270
Signaling by Hippo, and Contractile ring maintenance: BN2166_0034850, BN2166_0033290, BN2166_0030710, BN2166_0030520, BN2166_0056820
Mixed, incl. Inorganic phosphate transmembrane transporter activity, and Urea active transporter: BN2166_0001930, BN2166_0013850, BN2166_0013950, BN2166_0015950, BN2166_0023850, BN2166_0017090, BN2166_0023390, BN2166_0026030, BN2166_0032190, BN2166_0061250, BN2166_0061350, BN2166_0060590, BN2166_0042470, BN2166_0057860, BN2166_0060610, BN2166_0072800, BN2166_0070290, BN2166_0053070, BN2166_0070280, BN2166_0072780, BN2166_0071410, BN2166_0070370
Inorganic phosphate transmembrane transporter activity, and Polyphosphate biosynthetic process: BN2166_0015950, BN2166_0026030, BN2166_0060590, BN2166_0057860, BN2166_0060610, BN2166_0072800, BN2166_0053070, BN2166_0070280, BN2166_0072780, BN2166_0071410, BN2166_0070370
Inorganic phosphate transmembrane transporter activity, and Sugar (and other) transporter: BN2166_0015950, BN2166_0060590, BN2166_0072800, BN2166_0053070, BN2166_0072780, BN2166_0071410
Urea active transporter, and Ammonia transport: BN2166_0001930, BN2166_0013850, BN2166_0013950, BN2166_0023850, BN2166_0023390, BN2166_0042470
Mixed, incl. Tubulin complex assembly, and Haemolysin-III related: BN2166_0011230, BN2166_0026380, BN2166_0035530, BN2166_0021870, BN2166_0024520, BN2166_0057450, BN2166_0046160, BN2166_0049780, BN2166_0058140, BN2166_0053260, BN2166_0058430, BN2166_0043670, BN2166_0070800, BN2166_0065940, BN2166_0064030, BN2166_0071790, BN2166_0054820, BN2166_0058920, BN2166_0073270
Tubulin complex assembly, and ELMO domain: BN2166_0011230, BN2166_0026380, BN2166_0021870, BN2166_0043670, BN2166_0070800, BN2166_0065940, BN2166_0064030, BN2166_0054820, BN2166_0058920, BN2166_0073270
Post-chaperonin tubulin folding pathway: BN2166_0011230, BN2166_0026380, BN2166_0043670, BN2166_0065940, BN2166_0054820
Haemolysin-III related, and Oxysterol binding: BN2166_0057450, BN2166_0046160, BN2166_0049780, BN2166_0058140, BN2166_0053260
Mixed, incl. Macromolecule depalmitoylation, and Lipase, secreted: BN2166_0003800, BN2166_0003340, BN2166_0004880, BN2166_0019100, BN2166_0022150, BN2166_0025200, BN2166_0026050, BN2166_0015430, BN2166_0000820, BN2166_0015360, BN2166_0015660, BN2166_0016880, BN2166_0019630, BN2166_0019210, BN2166_0032500, BN2166_0022380, BN2166_0029640, BN2166_0015670, BN2166_0031410, BN2166_0019320, BN2166_0032510, BN2166_0019620, BN2166_0033880, BN2166_0020320, BN2166_0044560, BN2166_0033970, BN2166_0051440, BN2166_0054040, BN2166_0054510, BN2166_0055710, BN2166_0042720, BN2166_0044570, BN2166_0070400, BN2166_0060460, BN2166_0049070, BN2166_0067480, BN2166_0054520
Macromolecule depalmitoylation, and Chloride channel, core: BN2166_0003800, BN2166_0003340, BN2166_0004880, BN2166_0019100, BN2166_0022150, BN2166_0025200, BN2166_0026050, BN2166_0000820, BN2166_0015660, BN2166_0016880, BN2166_0019630, BN2166_0019210, BN2166_0029640, BN2166_0015670, BN2166_0031410, BN2166_0019320, BN2166_0019620, BN2166_0033880, BN2166_0020320, BN2166_0044560, BN2166_0033970, BN2166_0051440, BN2166_0054040, BN2166_0054510, BN2166_0055710, BN2166_0042720, BN2166_0044570, BN2166_0070400, BN2166_0060460, BN2166_0049070, BN2166_0054520
Macromolecule depalmitoylation, and Chloride channel, core: BN2166_0003800, BN2166_0003340, BN2166_0004880, BN2166_0019100, BN2166_0022150, BN2166_0025200, BN2166_0026050, BN2166_0000820, BN2166_0016880, BN2166_0019630, BN2166_0019210, BN2166_0019320, BN2166_0019620, BN2166_0033880, BN2166_0020320, BN2166_0044560, BN2166_0051440, BN2166_0054510, BN2166_0055710, BN2166_0044570, BN2166_0070400, BN2166_0060460, BN2166_0049070
Macromolecule depalmitoylation, and Thioesterase domain: BN2166_0003800, BN2166_0004880, BN2166_0019100, BN2166_0022150, BN2166_0025200, BN2166_0026050, BN2166_0000820, BN2166_0019630, BN2166_0019210, BN2166_0020320, BN2166_0044560, BN2166_0051440, BN2166_0054510, BN2166_0055710, BN2166_0044570, BN2166_0070400, BN2166_0060460
Macromolecule depalmitoylation, and Thioesterase domain: BN2166_0003800, BN2166_0004880, BN2166_0019100, BN2166_0022150, BN2166_0025200, BN2166_0026050, BN2166_0000820, BN2166_0020320, BN2166_0051440, BN2166_0054510, BN2166_0070400, BN2166_0060460
Phospholipase/carboxylesterase/thioesterase, and Serine aminopeptidase, S33: BN2166_0003800, BN2166_0004880, BN2166_0019100, BN2166_0022150, BN2166_0051440, BN2166_0060460
Chloride channel, core, and Protein depalmitoylation: BN2166_0003340, BN2166_0019320, BN2166_0019620, BN2166_0033880, BN2166_0049070
PXA domain, and Adenosine 5-monophosphoramidase activity: BN2166_0015660, BN2166_0029640, BN2166_0015670, BN2166_0031410, BN2166_0042720
